Pathway: Alanine, aspartate and glutamate metabolism - Aeromicrobium chenweiae
KEGG pathway aez00250
Organism: Aeromicrobium chenweiae (Prokaryotes > Bacteria > Actinomycetota > Aeromicrobium)
Genes are placed on KEGG's reference pathway by orthology. The organism may not use every step.
Class: Metabolism > Amino acid metabolism

## GABA (gamma-Aminobutyrate) shunt (module M00027, partly present)
1. L-Glutamate => 4-Aminobutanoate. Reaction R00261. No gene is listed for this step.
2. 4-Aminobutanoate <=> Succinate semialdehyde. 4-Aminobutanoate + 2-Oxoglutarate <=> Succinate semialdehyde + L-Glutamate (R01648, EC 2.6.1.19). Catalysed by 4-aminobutyrate aminotransferase / (S)-3-amino-2-methylpropionate transaminase / 5-aminovalerate transaminase: gabT (C3E78_00820).
3. Succinate semialdehyde => Succinate. Succinate semialdehyde + NAD+ + H2O <=> Succinate + NADH + H+ (R00713, EC 1.2.1.16). Catalysed by succinate-semialdehyde dehydrogenase / glutarate-semialdehyde dehydrogenase: C3E78_00810, C3E78_00815. Alternatively: Succinate semialdehyde + NADP+ + H2O <=> Succinate + NADPH + H+ (R00714, EC 1.2.1.16, 1.2.1.79). Catalysed by succinate-semialdehyde dehydrogenase / glutarate-semialdehyde dehydrogenase: C3E78_00810, C3E78_00815.

## Further reactions
  L-Glutamate <=> Ammonia + 2-Oxoglutarate. L-Glutamate + NADP+ + H2O <=> 2-Oxoglutarate + Ammonia + NADPH + H+ (R00248, EC 1.4.1.13, 1.4.1.4). Catalysed by glutamate dehydrogenase (NADP+): C3E78_07715; glutamate synthase (NADPH) large chain: C3E78_07365; glutamate synthase (NADPH) small chain: gltD (C3E78_07370).
  L-Glutamine + 2-Oxoglutarate => L-Glutamate. 2 L-Glutamate + NADP+ <=> L-Glutamine + 2-Oxoglutarate + NADPH + H+ (R00114, EC 1.4.1.13). Catalysed by glutamate synthase (NADPH) large chain: C3E78_07365; glutamate synthase (NADPH) small chain: gltD.
  L-Glutamate => L-Glutamine. ATP + L-Glutamate + Ammonia <=> ADP + Orthophosphate + L-Glutamine (R00253, EC 6.3.1.2). Catalysed by glutamine synthetase: glnA (C3E78_06530), glnA (C3E78_06795), C3E78_07740.
  L-Glutamine => Ammonia + L-Glutamate. L-Glutamine + H2O <=> L-Glutamate + Ammonia (R00256, EC 3.5.1.2, 6.3.5.5). Catalysed by glutaminase: C3E78_08645, C3E78_13470; carbamoyl-phosphate synthase large subunit: carB (C3E78_10210); carbamoyl-phosphate synthase small subunit: C3E78_10215; phosphoribosylformylglycinamidine synthase subunit PurQ / glutaminase: C3E78_01785.
  L-Glutamine => Carbamoyl phosphate. 2 ATP + L-Glutamine + HCO3- + H2O <=> 2 ADP + Orthophosphate + L-Glutamate + Carbamoyl phosphate (R00575, EC 6.3.5.5). Catalysed by carbamoyl-phosphate synthase large subunit: carB; carbamoyl-phosphate synthase small subunit: C3E78_10215.
  L-Glutamine => D-Glucosamine 6-phosphate. L-Glutamine + D-Fructose 6-phosphate <=> L-Glutamate + D-Glucosamine 6-phosphate (R00768, EC 2.6.1.16). Catalysed by glutamine---fructose-6-phosphate transaminase (isomerizing): glmS (C3E78_14660).
  L-Glutamine => 5-Phosphoribosylamine. 5-Phosphoribosylamine + Diphosphate + L-Glutamate <=> L-Glutamine + 5-Phospho-alpha-D-ribose 1-diphosphate + H2O (R01072, EC 2.4.2.14). Catalysed by amidophosphoribosyltransferase: C3E78_01890.
  (S)-1-Pyrroline-5-carboxylate <=> L-Glutamate. (S)-1-Pyrroline-5-carboxylate + NAD+ + 2 H2O <=> L-Glutamate + NADH + H+ (R00707, EC 1.2.1.88). Catalysed by RHH-type transcriptional regulator, proline utilization regulon repressor / proline dehydrogenase / delta 1-pyrroline-5-carboxylate dehydrogenase: C3E78_07590.
  (S)-1-Pyrroline-5-carboxylate <=> L-Glutamate. (S)-1-Pyrroline-5-carboxylate + NADP+ + 2 H2O <=> L-Glutamate + NADPH + H+ (R00708, EC 1.2.1.88). Catalysed by RHH-type transcriptional regulator, proline utilization regulon repressor / proline dehydrogenase / delta 1-pyrroline-5-carboxylate dehydrogenase: C3E78_07590.
  L-Alanine <=> Pyruvate. L-Alanine + 2-Oxoglutarate <=> Pyruvate + L-Glutamate (R00258, EC 2.6.1.2). Catalysed by alanine-synthesizing transaminase: C3E78_07215.
  Pyruvate => L-Alanine. L-Alanine + NAD+ + H2O <=> Pyruvate + Ammonia + NADH + H+ (R00396, EC 1.4.1.1). Catalysed by alanine dehydrogenase: ald (C3E78_03155).
  L-Aspartate => Oxaloacetate. L-Aspartate + H2O + Oxygen <=> Oxaloacetate + Ammonia + Hydrogen peroxide (R00357, EC 1.4.3.16). Catalysed by L-aspartate oxidase: nadB (C3E78_12105).
  L-Aspartate => Fumarate. L-Aspartate <=> Fumarate + Ammonia (R00490, EC 4.3.1.1). Catalysed by aspartate ammonia-lyase: aspA (C3E78_11915).
  L-Aspartate <=> D-Aspartate (R00491, EC 5.1.1.13). Catalysed by aspartate racemase: C3E78_17395.
  L-Aspartate => N6-(1,2-Dicarboxyethyl)-AMP. GTP + IMP + L-Aspartate <=> GDP + Orthophosphate + N6-(1,2-Dicarboxyethyl)-AMP (R01135, EC 6.3.4.4). Catalysed by adenylosuccinate synthase: C3E78_01750.
  N6-(1,2-Dicarboxyethyl)-AMP => Fumarate. N6-(1,2-Dicarboxyethyl)-AMP <=> Fumarate + AMP (R01083, EC 4.3.2.2). Catalysed by adenylosuccinate lyase: C3E78_01760.
  L-Aspartate => N-Carbamoyl-L-aspartate. Carbamoyl phosphate + L-Aspartate <=> Orthophosphate + N-Carbamoyl-L-aspartate (R01397, EC 2.1.3.2). Catalysed by aspartate carbamoyltransferase catalytic subunit: C3E78_10225.
  L-Aspartate => N-(L-Arginino)succinate. ATP + L-Citrulline + L-Aspartate <=> AMP + Diphosphate + N-(L-Arginino)succinate (R01954, EC 6.3.4.5). Catalysed by argininosuccinate synthase: C3E78_10055.
  N-(L-Arginino)succinate => Fumarate. N-(L-Arginino)succinate <=> Fumarate + L-Arginine (R01086, EC 4.3.2.1). Catalysed by argininosuccinate lyase: argH (C3E78_10020).
